Glycolysis in Marinobacterium lacunae

Class: Carbohydrate degradation. Proteins placed by automatic annotation (unreviewed entries).

Sub-pathway: D-glyceraldehyde 3-phosphate and glycerone phosphate from D-glucose
Step 2 of 4: glucose-6-phosphate isomerase (EC 5.3.1.9). Genes: pgi (ADIMK_3122, A0A081FVU5), pgi (ADIMK_1503, A0A081G0F2)
  alpha-D-glucose 6-phosphate = beta-D-fructose 6-phosphate [RHEA:11816]
Step 3 of 4: 6-phosphofructokinase (EC 2.7.1.11). Genes: ADIMK_3451 (A0A081FVK5)
  beta-D-fructose 6-phosphate + ATP = beta-D-fructose 1,6-bisphosphate + ADP + H(+) [RHEA:16109]
Step 4 of 4: fructose-bisphosphate aldolase (EC 4.1.2.13). Genes: ADIMK_0871 (A0A081G314)
  beta-D-fructose 1,6-bisphosphate = D-glyceraldehyde 3-phosphate + dihydroxyacetone phosphate [RHEA:14729]

Sub-pathway: D-glyceraldehyde 3-phosphate from glycerone phosphate
Step 1 of 1: triose-phosphate isomerase (EC 5.3.1.1). Genes: tpiA (ADIMK_0619, A0A081G2B2)
  D-glyceraldehyde 3-phosphate = dihydroxyacetone phosphate [RHEA:18585]

Sub-pathway: pyruvate from D-glyceraldehyde 3-phosphate
Step 2 of 5: phosphoglycerate kinase (EC 2.7.2.3). Genes: pgk (ADIMK_0872, A0A081G315)
  (2R)-3-phosphoglycerate + ATP = (2R)-3-phospho-glyceroyl phosphate + ADP [RHEA:14801]
Step 3 of 5: phosphoglycerate mutase (2,3-diphosphoglycerate-dependent) (EC 5.4.2.11); phosphoglycerate mutase (2,3-diphosphoglycerate-independent) (EC 5.4.2.12). Genes: gpmI (ADIMK_2390, A0A081FYK6)
  (2R)-2-phosphoglycerate = (2R)-3-phosphoglycerate [RHEA:15901]
Step 4 of 5: phosphopyruvate hydratase (EC 4.2.1.11). Genes: eno (ADIMK_1605, A0A081G0Q4)
  (2R)-2-phosphoglycerate = phosphoenolpyruvate + H2O [RHEA:10164]
Step 5 of 5: pyruvate kinase (EC 2.7.1.40). Genes: ADIMK_2298 (A0A081FYB4), ADIMK_0072 (A0A081G4Q5)
  pyruvate + ATP = phosphoenolpyruvate + ADP + H(+) [RHEA:18157]
